Fatty Acid Metabolism in Jonesia quinghaiensis DSM 15701
Subsystem of EMBL GEMs Jonesia quinghaiensis DSM 15701, a genome-scale metabolic model of Jonesia quinghaiensis DSM 15701. It holds 3 reactions and 1 gene.
The model file names no subsystems; reactions are grouped by the subsystem or pathway that their identifiers have in BiGG, VMH, KEGG or MetaCyc, so a group may be only a fragment of its pathway.

1. FAO10
   ATP + 9 Coenzyme A + 7 Flavin adenine dinucleotide oxidized + 8 H2O + 8 Nicotinamide adenine dinucleotide + Octadecenoate (n-C18:1) → 9 Acetyl-CoA + AMP + 7 Flavin adenine dinucleotide reduced + 8 H+ + 8 Nicotinamide adenine dinucleotide - reduced + Diphosphate  (cytosol)

2. Fatty acid oxidation (octadecanoate)
   ATP + 9 Coenzyme A + 8 Flavin adenine dinucleotide oxidized + 8 H2O + 8 Nicotinamide adenine dinucleotide + Octadecanoate (n-C18:0) → 9 Acetyl-CoA + AMP + 8 Flavin adenine dinucleotide reduced + 8 H+ + 8 Nicotinamide adenine dinucleotide - reduced + Diphosphate  (cytosol)

3. Fatty acid synthase  n C140, EC 2.3.1.85
   Dodecanoate (n-C12:0) + 3 H+ + Malonyl-CoA + 2 Nicotinamide adenine dinucleotide phosphate - reduced → CO2 + Coenzyme A + H2O + 2 Nicotinamide adenine dinucleotide phosphate + Tetradecanoate (n-C14:0)  (cytosol)
   Genes: WP_029069183.1